Organism: Bifidobacterium criceti. Proteins placed by automatic annotation (unreviewed entries).

Sub-pathway: L-tryptophan from chorismate
Step 2 of 5: anthranilate phosphoribosyltransferase (EC 2.4.2.18). Genes: trpD (B1526_1576, A0A2A2EDR5)
  N-(5-phospho-beta-D-ribosyl)anthranilate + diphosphate = 5-phospho-alpha-D-ribose 1-diphosphate + anthranilate [RHEA:11768]
Step 5 of 5: tryptophan synthase (EC 4.2.1.20). Genes: trpA (B1526_1416, A0A2A2EE72)
  (1S,2R)-1-C-(indol-3-yl)glycerol 3-phosphate + L-serine = D-glyceraldehyde 3-phosphate + L-tryptophan + H2O [RHEA:10532]
Step 5 of 5: tryptophan synthase (EC 4.2.1.20); indole-3-glycerol-phosphate synthase (EC 4.1.1.48). Genes: trpB (B1526_1415, A0A2A2EEC0)
  (1S,2R)-1-C-(indol-3-yl)glycerol 3-phosphate + L-serine = D-glyceraldehyde 3-phosphate + L-tryptophan + H2O [RHEA:10532]
  1-(2-carboxyphenylamino)-1-deoxy-D-ribulose 5-phosphate + H(+) = (1S,2R)-1-C-(indol-3-yl)glycerol 3-phosphate + CO2 + H2O [RHEA:23476]

Pathway: L-tryptophan biosynthesis (amino-acid biosynthesis) in Bifidobacterium criceti.
